Target: Tnnt1
Organism: Rattus norvegicus (translated from human by orthology)
Identifier: Q7TNB2
Protein name: Troponin T, slow skeletal muscle

Regulation collected from pathway and interaction resources:
1. Prkg1 acts on Tnnt1 [HINT, HPRD, Lit-BM-17, PhosphoPoint; PMID 10601315, 33961781]
2. A0A8I5ZXN2 acts on Tnnt1 [HPRD, PhosphoPoint; PMID 15761153]
3. Tgfbr1 acts on Tnnt1 [HPRD, PhosphoPoint; PMID 15761153]
4. Mef2a induces transcription of Tnnt1 [ExTRI, NTNU.Curated; PMID 9089392]
5. Sp1 (Transcription factor Sp1) induces transcription of Tnnt1 [ExTRI, NTNU.Curated; PMID 22564704]
6. Binding partners, no direction known: Fxr2 [HPRD, SPIKE; PMID 16189514, 16713569]; Nfe2l2 [HuRI, IntAct; PMID 25416956, 31515488]; Ninl [HPRD, SPIKE; PMID 16189514]; Plekhf1 [HPRD, SPIKE; PMID 16189514]; Pnma1 [HPRD, SPIKE; PMID 16169070, 16713569]; Ppfia1 [HPRD, SPIKE; PMID 16189514, 16713569]; Psmc5 [HPRD, SPIKE; PMID 16189514, 16713569]; Tnni1 [HPRD, HuRI; PMID 8987992]; Tnni2 [HPRD, HuRI; PMID 9448267, 9724539]; Trim63 [HINT, Lit-BM-17, SPIKE; PMID 15967462, 18157088]; Zmynd19 [HPRD, SPIKE; PMID 16189514]